Organism: Cnemophilus loriae. Proteins placed by automatic annotation (unreviewed entries).

Member: palmitoyl-CoA hydrolase (EC 3.1.2.2). Genes: Acot11 (CNELOR_R07839, A0A7K8AJE9)
  hexadecanoyl-CoA + H2O = hexadecanoate + CoA + H(+) [RHEA:16645]
  tetradecanoyl-CoA + H2O = tetradecanoate + CoA + H(+) [RHEA:40119]
  dodecanoyl-CoA + H2O = dodecanoate + CoA + H(+) [RHEA:30135]
  butanoyl-CoA + H2O = butanoate + CoA + H(+) [RHEA:40111]
Other members. Genes: Tmem189 (CNELOR_R01938, A0A7K8AWI5)

Pathway: fatty acid metabolism (lipid metabolism) in Cnemophilus loriae.
